CTP biosynthesis via de novo pathway in Nitrospirillum viridazoti CBAmc

Class: Pyrimidine metabolism. Proteins placed by automatic annotation (unreviewed entries).

Sub-pathway: UDP from UMP (UMPK route)
Step 1 of 1: UMP kinase (EC 2.7.4.22). Genes: pyrH (Y958_08120, A0A248JRS3)
  UMP + ATP = UDP + ADP [RHEA:24400]

Sub-pathway: CTP from UDP
Step 2 of 2: CTP synthase (glutamine hydrolyzing) (EC 6.3.4.2). Genes: pyrG (Y958_07940, A0A248JPX5)
  UTP + L-glutamine + ATP + H2O = CTP + L-glutamate + ADP + phosphate + 2 H(+) [RHEA:26426]
  L-glutamine + H2O = L-glutamate + NH4(+) [RHEA:15889]
  UTP + NH4(+) + ATP = CTP + ADP + phosphate + 2 H(+) [RHEA:16597]
